Organism: Neolewinella agarilytica. Proteins placed by automatic annotation (unreviewed entries).

Sub-pathway: N-formimidoyl-L-glutamate from L-histidine
Step 1 of 3: histidine ammonia-lyase (EC 4.3.1.3). Genes: SAMN05444359_13530 (A0A1H9NAN8)
  L-histidine = trans-urocanate + NH4(+) [RHEA:21232]
Step 2 of 3: urocanate hydratase (EC 4.2.1.49). Genes: SAMN05444359_13531 (A0A1H9NAN9)
  4-imidazolone-5-propanoate = trans-urocanate + H2O [RHEA:13101]
Step 3 of 3: imidazolonepropionase (EC 3.5.2.7). Genes: SAMN05444359_13532 (A0A1H9NAE3)
  4-imidazolone-5-propanoate + H2O = N-formimidoyl-L-glutamate [RHEA:23660]

Sub-pathway: L-glutamate from N-formimidoyl-L-glutamate (hydrolase route)
Step 1 of 1: formimidoylglutamase (EC 3.5.3.8). Genes: hutG (SAMN05444359_13533, A0A1H9NBJ5)
  N-formimidoyl-L-glutamate + H2O = formamide + L-glutamate [RHEA:22492]

Not placed at a step:
Other members. Genes: SAMN05444359_11154 (A0A1H9GQ55)

Pathway: L-histidine degradation into L-glutamate (amino-acid degradation) in Neolewinella agarilytica.
